# ABC transporters - Flavivirga abyssicola
KEGG pathway fay02010
Organism: Flavivirga abyssicola (Prokaryotes > Bacteria > Bacteroidota > Flavivirga)
Projected from a reference pathway through KEGG orthologs, so not all of it need apply to this organism.
Class: Environmental Information Processing > Membrane transport

The ATP-binding cassette (ABC) transporters form one of the largest known protein families, and are widespread in bacteria, archaea, and eukaryotes. They couple ATP hydrolysis to active transport of a wide variety of substrates such as ions, sugars, lipids, sterols, peptides, proteins, and drugs. The structure of a prokaryotic ABC transporter usually consists of three components; typically two integral membrane proteins each having six transmembrane segments, two peripheral proteins that bind and hydrolyze ATP, and a periplasmic (or lipoprotein) substrate-binding protein. Many of the genes for the three components form operons as in fact observed in many bacterial and archaeal genomes. On the other hand, in a typical eukaryotic ABC transporter, the membrane spanning protein and the ATP-binding protein are fused, forming a multi-domain protein with the membrane-spanning domain (MSD) and the nucleotide-binding domain (NBD).

Interactions and regulation (reference wiring, genes placed by orthology):
- Key: -> activation, -| inhibition, => induced expression, =| repressed expression, --- binding, -+- dissociation, ..> indirect effect, -/- lost interaction, ... state change.
- Nitrate/Nitrite/Cyanate is linked to the complex of Q4Q34_18535 [nrtD] + Q4Q34_18540 [nrtC] + Q4Q34_18545 [nrtB] + Q4Q34_18550 [nrtA] (relation type not given)
- Lipopolysaccharide is linked to the complex of Q4Q34_01185 [wzt] + Q4Q34_01190 [wzm] (relation type not given)
- Lipoprotein is linked to the complex of Q4Q34_19410 [lolD] + Q4Q34_07660 [lolC_E_F]/Q4Q34_12590 [lolC_E_F] (relation type not given)
- Lipopolysaccharide is linked to the complex of lptB/Q4Q34_13805 [lptB] + Q4Q34_00180 [lptG] + Q4Q34_15785 [lptF] (relation type not given)
- Phospholipid is linked to the complex of Q4Q34_11195 [mlaF] + Q4Q34_11200 [mlaE] + Q4Q34_18135 [mlaD] (relation type not given)
- Zinc cation/Manganese/Fe2+ is linked to the complex of Q4Q34_06275 [troB] + Q4Q34_06285 [troD] + Q4Q34_06280 [troC] + Q4Q34_06270 [troA] (relation type not given)

Genes:
- Q4Q34_18550: CmpA/NrtA family ABC transporter substrate-binding protein [K15576]
- Q4Q34_18545: ABC transporter permease subunit [K15577]
- Q4Q34_18540: ABC transporter ATP-binding protein [K15578; EC 7.3.2.4]
- Q4Q34_18535: ABC transporter ATP-binding protein [K15579]
- Q4Q34_18135: MlaD family protein [K02067]
- Q4Q34_11200: ABC transporter permease [K02066]
- Q4Q34_11195: ATP-binding cassette domain-containing protein [K02065]
- Q4Q34_06270: zinc ABC transporter substrate-binding protein [K11707]
- Q4Q34_06280: metal ABC transporter permease [K11708]
- Q4Q34_06285: metal ABC transporter permease [K11709]
- Q4Q34_06275: metal ABC transporter ATP-binding protein [K11710; EC 7.2.2.5]
- Q4Q34_01190: ABC transporter permease [K09690]
- Q4Q34_01185: ABC transporter ATP-binding protein [K09691; EC 7.5.2.14]
- Q4Q34_07660: FtsX-like permease family protein [K09808]
- Q4Q34_12590: FtsX-like permease family protein [K09808]
- Q4Q34_19410: ABC transporter ATP-binding protein [K09810; EC 7.6.2.-]
- Q4Q34_15785: LptF/LptG family permease [K07091]
- Q4Q34_00180: LptF/LptG family permease [K11720]
- lptB (Q4Q34_00990): LPS export ABC transporter ATP-binding protein [K06861; EC 7.5.2.5]
- Q4Q34_13805: ABC transporter ATP-binding protein [K06861; EC 7.5.2.5]
- Q4Q34_09265: ABC transporter permease [K19341]
- Q4Q34_09270: ABC transporter ATP-binding protein [K19340]
- Q4Q34_05335: permease-like cell division protein FtsX [K09811]
- Q4Q34_12530: ATP-binding cassette domain-containing protein [K09812]
- Q4Q34_13220: ABC transporter ATP-binding protein [K11085; EC 7.5.2.6]
- Q4Q34_00925: ABC transporter ATP-binding protein [K18889]
- Q4Q34_13645: ABC transporter ATP-binding protein [K18890]
